Phosphatidylcholine biosynthesis in Saccharomyces cerevisiae x Saccharomyces kudriavzevii VIN7

Class: Phospholipid metabolism. Proteins placed by automatic annotation (unreviewed entries).

Member: phosphatidylethanolamine N-methyltransferase (EC 2.1.1.17). Genes: VIN7_1939 (H0GGR2)
  a 1,2-diacyl-sn-glycero-3-phosphoethanolamine + S-adenosyl-L-methionine = a 1,2-diacyl-sn-glycero-3-phospho-N-methylethanolamine + S-adenosyl-L-homocysteine + H(+) [RHEA:11164]
Member: phosphatidyl-N-methylethanolamine N-methyltransferase (EC 2.1.1.71). Genes: VIN7_2731 (H0GIS7)
  a 1,2-diacyl-sn-glycero-3-phospho-N-methylethanolamine + S-adenosyl-L-methionine = a 1,2-diacyl-sn-glycero-3-phospho-N,N-dimethylethanolamine + S-adenosyl-L-homocysteine + H(+) [RHEA:32735]
  a 1,2-diacyl-sn-glycero-3-phospho-N,N-dimethylethanolamine + S-adenosyl-L-methionine = a 1,2-diacyl-sn-glycero-3-phosphocholine + S-adenosyl-L-homocysteine + H(+) [RHEA:32739]
Member: phosphatidyl-N-methylethanolamine N-methyltransferase (EC 2.1.1.71). Genes: VIN7_8095 (H0GX22)
  a 1,2-diacyl-sn-glycero-3-phospho-N,N-dimethylethanolamine + S-adenosyl-L-methionine = a 1,2-diacyl-sn-glycero-3-phosphocholine + S-adenosyl-L-homocysteine + H(+) [RHEA:32739]
  a 1,2-diacyl-sn-glycero-3-phospho-N-methylethanolamine + S-adenosyl-L-methionine = a 1,2-diacyl-sn-glycero-3-phospho-N,N-dimethylethanolamine + S-adenosyl-L-homocysteine + H(+) [RHEA:32735]
